4 hydroxyphenylacetate catabolism in Nocardia farcinica NCTC11134
Subsystem of EMBL GEMs Nocardia farcinica NCTC11134, a genome-scale metabolic model of Nocardia farcinica NCTC11134. It holds 7 reactions and 10 genes.
The model file names no subsystems; reactions are grouped by the subsystem or pathway that their identifiers have in BiGG, VMH, KEGG or MetaCyc, so a group may be only a fragment of its pathway.

reaction | equation | compartment | EC | gene rule | PMID
4HOXPACMOF: 4 hydroxyphenylacetate 3 monooxygenase FADH2 | FADH2 + O2 + 4-Hydroxyphenylacetate -> FAD + H2O + 3-4-Dihydroxyphenylacetate | cytosol | 1.14.14.9 | WP_060594731.1 | -
DHPDO: 3 4 dihydroxyphenylacetate 2 3 dioxygenase | O2 + 3-4-Dihydroxyphenylacetate -> H+ + 2-Hydroxy-5-carboxymethylmuconate-Semialdehyde | cytosol | 1.13.11.15 | - | -
CMCMSAD: 4 carboxy 2 hydroxymuconate 6 semialdehyde dehydrogenase | H2O + NAD+ + 2-Hydroxy-5-carboxymethylmuconate-Semialdehyde -> 2 H+ + NADH + 5-Carboxymethyl-2-hydroxymuconate | cytosol | 1.2.1.60 | WP_060591213.1 | -
HPA3MO: 4 hydroxyphenylacetate 3 monooxygenase nadh | H+ + NADH + O2 + 4-Hydroxyphenylacetate -> H2O + NAD+ + 3-4-Dihydroxyphenylacetate | cytosol | 1.14.14.9 | WP_011209373.1 or WP_060594731.1 or (WP_011209373.1 and WP_060590824.1) | -
OPTCCL: 5 carboxy 2 oxohept 3 enedioate decarboxylation | H+ + 5-Carboxy-2-oxohept-3-enedioate -> CO2 + 2-Hydroxyhepta-2-4-dienedioate | cytosol | - | WP_011210751.1 or WP_060590503.1 or WP_060591209.1 | -
2HH24DDH: 2hh24dd hydratase | H2O + 2-Hydroxyhepta-2-4-dienedioate -> 4-Hydroxy-2-ketopimelate | cytosol | - | WP_011209307.1 or WP_060592521.1 | -
4H2KPILY: 4h2kpi Lyase | 4-Hydroxy-2-ketopimelate -> Pyruvate + Succinic semialdehyde | cytosol | 4.1.2.52 | WP_060591215.1 | -